A KEGG organism pathway
Organism: Pseudomonas cannabina pv. alisalensis (Prokaryotes > Bacteria > other Gammaproteobacteria > Pseudomonas)
Genes are placed on KEGG's reference pathway by orthology. The organism may not use every step.

Reaction sequence 1
Step 1: L-Glutamate => L-Glutamyl-tRNA(Glu). tRNA(Glu) + L-Glutamate + ATP <=> L-Glutamyl-tRNA(Glu) + Diphosphate + AMP (R05578, EC 6.1.1.17). Catalysed by glutamyl-tRNA synthetase: JGS08_17010.
Step 2: L-Glutamyl-tRNA(Glu) => (S)-4-Amino-5-oxopentanoate. L-Glutamyl-tRNA(Glu) + NADPH + H+ <=> (S)-4-Amino-5-oxopentanoate + tRNA(Glu) + NADP+ (R04109, EC 1.2.1.70). Catalysed by glutamyl-tRNA reductase: JGS08_05135.
Step 3: (S)-4-Amino-5-oxopentanoate => 5-Aminolevulinate. 5-Aminolevulinate <=> (S)-4-Amino-5-oxopentanoate (R02272, EC 5.4.3.8). Catalysed by glutamate-1-semialdehyde 2,1-aminomutase: hemL (JGS08_02780).
Step 4: 5-Aminolevulinate => Porphobilinogen. 2 5-Aminolevulinate <=> Porphobilinogen + 2 H2O (R00036, EC 4.2.1.24). Catalysed by porphobilinogen synthase: hemB (JGS08_00830).
Step 5: Porphobilinogen => Hydroxymethylbilane. 4 Porphobilinogen + H2O <=> Hydroxymethylbilane + 4 Ammonia (R00084, EC 2.5.1.61). Catalysed by hydroxymethylbilane synthase: hemC (JGS08_27160).
Step 6: Hydroxymethylbilane => Uroporphyrinogen III. Hydroxymethylbilane <=> Uroporphyrinogen III + H2O (R03165, EC 4.2.1.75). Catalysed by uroporphyrinogen-III synthase: JGS08_27155.
Step 7: Uroporphyrinogen III => Coproporphyrinogen III. Uroporphyrinogen III <=> Coproporphyrinogen III + 4 CO2 (R03197, EC 4.1.1.37). Catalysed by uroporphyrinogen decarboxylase: hemE (JGS08_01395).
Step 8: Coproporphyrinogen III => Protoporphyrinogen IX. Coproporphyrinogen III + Oxygen <=> Protoporphyrinogen IX + 2 CO2 + 2 H2O (R03220, EC 1.3.3.3). Catalysed by coproporphyrinogen III oxidase: hemF (JGS08_26945).
Step 9: Protoporphyrinogen IX => Protoporphyrin. Protoporphyrinogen IX + 3 Acceptor <=> Protoporphyrin + 3 Reduced acceptor (R12605, EC 1.3.99.-). Catalysed by protoporphyrinogen IX oxidase: hemJ (JGS08_02195).
Step 10: Protoporphyrin => Heme. Protoporphyrin + Fe2+ <=> Heme + 2 H+ (R00310, EC 4.98.1.1). Catalysed by protoporphyrin/coproporphyrin ferrochelatase: hemH (JGS08_05230).

Reaction sequence 2
Step 1: Cob(II)yrinate a,c diamide => Adenosyl cobyrinate a,c diamide. 2 ATP + 2 Cob(II)yrinate a,c diamide + [Reduced NADPH---hemoprotein reductase] <=> 2 Triphosphate + 2 Adenosyl cobyrinate a,c diamide + [Oxidized NADPH---hemoprotein reductase] (R12184, EC 2.5.1.17). Catalysed by cob(I)alamin adenosyltransferase: JGS08_21415; cob(I)alamin adenosyltransferase: cobO (JGS08_06345).
Step 2: Adenosyl cobyrinate a,c diamide => Adenosyl cobyrinate hexaamide. Adenosyl cobyrinate a,c diamide + 4 L-Glutamine + 4 ATP + 4 H2O <=> Adenosyl cobyrinate hexaamide + 4 L-Glutamate + 4 Orthophosphate + 4 ADP (R05225, EC 6.3.5.10). Catalysed by adenosylcobyric acid synthase: JGS08_06370.
Step 3: Adenosyl cobyrinate hexaamide => Adenosyl cobinamide. ATP + Adenosyl cobyrinate hexaamide + (R)-1-Aminopropan-2-ol <=> ADP + Orthophosphate + Adenosyl cobinamide (R07302, EC 6.3.1.10). Catalysed by cobalamin biosynthesis protein CobC: JGS08_06365; adenosylcobinamide-phosphate synthase: JGS08_06360.
Step 4: Adenosyl cobinamide => Adenosyl cobinamide phosphate. Adenosyl cobinamide + ATP <=> Adenosyl cobinamide phosphate + ADP (R05221, EC 2.7.1.156). Catalysed by adenosylcobinamide kinase / adenosylcobinamide-phosphate guanylyltransferase: cobU (JGS08_06375). Alternatively: Adenosyl cobinamide + GTP <=> Adenosyl cobinamide phosphate + GDP (R06558, EC 2.7.1.156). Catalysed by adenosylcobinamide kinase / adenosylcobinamide-phosphate guanylyltransferase: cobU.
* Alternative to steps 3-4: Adenosyl cobyrinate hexaamide => Adenosyl cobinamide phosphate. Adenosyl cobyrinate hexaamide + D-1-Aminopropan-2-ol O-phosphate + ATP <=> Adenosyl cobinamide phosphate + ADP + Orthophosphate (R06529, EC 6.3.1.10). Catalysed by cobalamin biosynthesis protein CobC: JGS08_06365; adenosylcobinamide-phosphate synthase: JGS08_06360.
Step 5: Adenosyl cobinamide phosphate => Adenosine-GDP-cobinamide. Adenosyl cobinamide phosphate + GTP <=> Adenosine-GDP-cobinamide + Diphosphate (R05222, EC 2.7.7.62). Catalysed by adenosylcobinamide kinase / adenosylcobinamide-phosphate guanylyltransferase: cobU.
Step 6: New starting compound: Dimethylbenzimidazole => N1-(5-Phospho-alpha-D-ribosyl)-5,6-dimethylbenzimidazole. Nicotinate D-ribonucleotide + Dimethylbenzimidazole <=> Nicotinate + N1-(5-Phospho-alpha-D-ribosyl)-5,6-dimethylbenzimidazole + H+ (R04148, EC 2.4.2.21). Catalysed by nicotinate-nucleotide--dimethylbenzimidazole phosphoribosyltransferase: cobT (JGS08_06380).
Step 7: N1-(5-Phospho-alpha-D-ribosyl)-5,6-dimethylbenzimidazole => alpha-Ribazole. N1-(5-Phospho-alpha-D-ribosyl)-5,6-dimethylbenzimidazole + H2O <=> alpha-Ribazole + Orthophosphate (R04594, EC 3.1.3.73). Catalysed by alpha-ribazole phosphatase: JGS08_06385.
Step 8: Adenosine-GDP-cobinamide + alpha-Ribazole => Cobamide coenzyme. Cobamide coenzyme + GMP <=> Adenosine-GDP-cobinamide + alpha-Ribazole (R05223, EC 2.7.8.26). Catalysed by adenosylcobinamide-GDP ribazoletransferase: JGS08_06390.

Reaction sequence 3
Step 1: L-Glutamyl-tRNA(Glu) => (S)-4-Amino-5-oxopentanoate. Reaction R04109 (JGS08_05135), as in step 2 of reaction sequence 1.
Step 2: (S)-4-Amino-5-oxopentanoate => 5-Aminolevulinate. Reaction R02272 (hemL), as in step 3 of reaction sequence 1.
Step 3: 5-Aminolevulinate => Porphobilinogen. Reaction R00036 (hemB), as in step 4 of reaction sequence 1.
Step 4: Porphobilinogen => Hydroxymethylbilane. Reaction R00084 (hemC), as in step 5 of reaction sequence 1.
Step 5: Hydroxymethylbilane => Uroporphyrinogen III. Reaction R03165 (JGS08_27155), as in step 6 of reaction sequence 1.
Step 6: Uroporphyrinogen III => Precorrin 2. 2 S-Adenosyl-L-methionine + Uroporphyrinogen III <=> 2 S-Adenosyl-L-homocysteine + Precorrin 2 (R03194, EC 2.1.1.107). Catalysed by uroporphyrin-III C-methyltransferase / precorrin-2 dehydrogenase / sirohydrochlorin ferrochelatase: cobA (JGS08_11030); uroporphyrin-III C-methyltransferase: cobA (JGS08_16380); uroporphyrin-III C-methyltransferase: JGS08_27150.
Step 7: Precorrin 2 => Sirohydrochlorin. Precorrin 2 + NAD+ <=> Sirohydrochlorin + NADH + H+ (R03947, EC 1.3.1.76). Catalysed by uroporphyrin-III C-methyltransferase / precorrin-2 dehydrogenase / sirohydrochlorin ferrochelatase: cobA.
Step 8: Sirohydrochlorin => Siroheme. Siroheme + 2 H+ <=> Fe2+ + Sirohydrochlorin (R02864, EC 4.99.1.4). Catalysed by uroporphyrin-III C-methyltransferase / precorrin-2 dehydrogenase / sirohydrochlorin ferrochelatase: cobA.

Reaction sequence 4 (genes listed for only part of it)
Step 1: Uroporphyrinogen III => Precorrin 2. Reaction R03194 (cobA, JGS08_27150), as in step 6 of reaction sequence 3.
Step 2: Precorrin 2 => Sirohydrochlorin. Reaction R03947 (cobA), as in step 7 of reaction sequence 3.
Step 3: Sirohydrochlorin => Cobalt-sirohydrochlorin. Reaction R05807. No gene is listed for this step.
Step 4: Cobalt-sirohydrochlorin => Cobalt-factor III. Cobalt-sirohydrochlorin + S-Adenosyl-L-methionine <=> Cobalt-factor III + S-Adenosyl-L-homocysteine (R05808, EC 2.1.1.151). Catalysed by precorrin-2/cobalt-factor-2 C20-methyltransferase: JGS08_23285.
Step 5: Cobalt-factor III => Cobalt-precorrin 4. S-Adenosyl-L-methionine + Cobalt-factor III + Reduced acceptor <=> S-Adenosyl-L-homocysteine + Cobalt-precorrin 4 + Acceptor (R11580, EC 2.1.1.272). Catalysed by cobalt-precorrin 5A hydrolase / cobalt-factor III methyltransferase / precorrin-3B C17-methyltransferase: cobJ (JGS08_23280).
Step 6: Cobalt-precorrin 4 => Cobalt-precorrin 5A. Cobalt-precorrin 4 + S-Adenosyl-L-methionine <=> Cobalt-precorrin 5A + S-Adenosyl-L-homocysteine (R05810, EC 2.1.1.271). Catalysed by precorrin-4/cobalt-precorrin-4 C11-methyltransferase: cobM (JGS08_11930).
Step 7: Cobalt-precorrin 5A => Cobalt-precorrin 5B. Cobalt-precorrin 5A + H2O <=> Cobalt-precorrin 5B + Acetaldehyde (R07772, EC 3.7.1.12). Catalysed by cobalt-precorrin 5A hydrolase: JGS08_11935; cobalt-precorrin 5A hydrolase / cobalt-factor III methyltransferase / precorrin-3B C17-methyltransferase: cobJ.
Step 8: Cobalt-precorrin 5B => Cobalt-precorrin 6. Cobalt-precorrin 5B + S-Adenosyl-L-methionine <=> Cobalt-precorrin 6 + S-Adenosyl-L-homocysteine (R07773, EC 2.1.1.195). Catalysed by cobalt-precorrin-5B (C1)-methyltransferase: JGS08_23305.
Step 9: Cobalt-precorrin 6 => Cobalt-dihydro-precorrin 6. Cobalt-precorrin 6 + NADH + H+ <=> Cobalt-dihydro-precorrin 6 + NAD+ (R05812, EC 1.3.1.106). Catalysed by precorrin-6A/cobalt-precorrin-6A reductase: JGS08_23310.
Step 10: Cobalt-dihydro-precorrin 6 => Cobalt-precorrin 7. Cobalt-dihydro-precorrin 6 + S-Adenosyl-L-methionine <=> Cobalt-precorrin 7 + S-Adenosyl-L-homocysteine + CO2 (R07774, EC 2.1.1.196). Catalysed by precorrin-6B C5,15-methyltransferase / cobalt-precorrin-6B C5,C15-methyltransferase: JGS08_23300.
Step 11: Cobalt-precorrin 7 => Cobalt-precorrin 8. Cobalt-precorrin 7 + S-Adenosyl-L-methionine <=> Cobalt-precorrin 8 + S-Adenosyl-L-homocysteine (R07775, EC 2.1.1.289). Catalysed by precorrin-6B C5,15-methyltransferase / cobalt-precorrin-6B C5,C15-methyltransferase: JGS08_23300.
Step 12: Cobalt-precorrin 8 <=> Cobyrinate (R05814, EC 5.4.99.60). Catalysed by precorrin-8X/cobalt-precorrin-8 methylmutase: JGS08_23290.
Step 13: Cobyrinate => Cob(II)yrinate a,c diamide. Cobyrinate + 2 L-Glutamine + 2 ATP + 2 H2O <=> Cob(II)yrinate a,c diamide + 2 L-Glutamate + 2 ADP + 2 Orthophosphate (R05815, EC 6.3.5.11). Catalysed by cobyrinic acid a,c-diamide synthase: JGS08_06350.

Reaction sequence 5
Step 1: Uroporphyrinogen III => Precorrin 2. Reaction R03194 (cobA, JGS08_27150), as in step 6 of reaction sequence 3.
Step 2: Precorrin 2 => Precorrin 3A. S-Adenosyl-L-methionine + Precorrin 2 <=> S-Adenosyl-L-homocysteine + Precorrin 3A + H+ (R03948, EC 2.1.1.130). Catalysed by precorrin-2/cobalt-factor-2 C20-methyltransferase: JGS08_23285.
Step 3: Precorrin 3A => Precorrin 3B. Precorrin 3A + Oxygen + NADH + H+ <=> Precorrin 3B + NAD+ + H2O (R05217, EC 1.14.13.83). Catalysed by precorrin-3B synthase: cobG (JGS08_23295).
Step 4: Precorrin 3B => Precorrin 4. S-Adenosyl-L-methionine + Precorrin 3B <=> S-Adenosyl-L-homocysteine + Precorrin 4 (R05180, EC 2.1.1.131). Catalysed by cobalt-precorrin 5A hydrolase / cobalt-factor III methyltransferase / precorrin-3B C17-methyltransferase: cobJ.
Step 5: Precorrin 4 => Precorrin 5. S-Adenosyl-L-methionine + Precorrin 4 <=> S-Adenosyl-L-homocysteine + Precorrin 5 (R05181, EC 2.1.1.133). Catalysed by precorrin-4/cobalt-precorrin-4 C11-methyltransferase: cobM.
Step 6: Precorrin 5 => Precorrin 6X. Precorrin 6X + Acetate + S-Adenosyl-L-homocysteine <=> Precorrin 5 + S-Adenosyl-L-methionine + H2O (R05219, EC 2.1.1.152). Catalysed by precorrin-6A synthase: JGS08_14020.
Step 7: Precorrin 6X => Precorrin 6Y. Precorrin 6Y + NADP+ <=> Precorrin 6X + NADPH + H+ (R05150, EC 1.3.1.54). Catalysed by precorrin-6A/cobalt-precorrin-6A reductase: JGS08_23310.
Step 8: Precorrin 6Y => Precorrin 8X. 2 S-Adenosyl-L-methionine + Precorrin 6Y <=> 2 S-Adenosyl-L-homocysteine + Precorrin 8X + CO2 (R05149, EC 2.1.1.132). Catalysed by precorrin-6B C5,15-methyltransferase / cobalt-precorrin-6B C5,C15-methyltransferase: JGS08_23300.
Step 9: Precorrin 8X <=> Hydrogenobyrinate (R05177, EC 5.4.99.61). Catalysed by precorrin-8X/cobalt-precorrin-8 methylmutase: JGS08_23290.
Step 10: Hydrogenobyrinate => Hydrogenobyrinate a,c diamide. Hydrogenobyrinate + 2 L-Glutamine + 2 ATP + 2 H2O <=> Hydrogenobyrinate a,c diamide + 2 Orthophosphate + 2 L-Glutamate + 2 ADP (R05224, EC 6.3.5.9). Catalysed by cobyrinic acid a,c-diamide synthase: JGS08_06350.
Step 11: Hydrogenobyrinate a,c diamide => Cob(II)yrinate a,c diamide. Hydrogenobyrinate a,c diamide + Cobalt ion + ATP + H2O <=> Cob(II)yrinate a,c diamide + Orthophosphate + ADP + H+ (R05227, EC 6.6.1.2). Catalysed by cobaltochelatase CobN: cobN (JGS08_11955).

Further reactions
* Coproporphyrin III => Fe-coproporphyrin III. Fe-coproporphyrin III + 2 H+ <=> Coproporphyrin III + Fe2+ (R11329, EC 4.99.1.9). Catalysed by protoporphyrin/coproporphyrin ferrochelatase: hemH.
* Cob(I)yrinate a,c diamide => Adenosyl cobyrinate a,c diamide. Cob(I)yrinate a,c diamide + ATP <=> Adenosyl cobyrinate a,c diamide + Triphosphate (R05220, EC 2.5.1.17). Catalysed by cob(I)alamin adenosyltransferase: JGS08_21415; cob(I)alamin adenosyltransferase: cobO.
* Uroporphyrinogen I => Coproporphyrinogen I. Uroporphyrinogen I <=> Coproporphyrinogen I + 4 CO2 (R04972, EC 4.1.1.37). Catalysed by uroporphyrinogen decarboxylase: hemE.
* Protoporphyrin => Magnesium protoporphyrin. ATP + Protoporphyrin + Magnesium cation + H2O <=> ADP + Orthophosphate + Magnesium protoporphyrin + 2 H+ (R03877, EC 6.6.1.1). Catalysed by magnesium chelatase subunit I: JGS08_11960.
* Fe2+ => Fe3+. Oxygen + 4 Fe2+ + 4 H+ <=> 4 Fe3+ + 2 H2O (R00078, EC 1.16.3.1). Catalysed by bacterioferritin: bfr (JGS08_02485), bfr (JGS08_20150), JGS08_23435.
* Heme => Heme O. Heme + H2O + trans,trans-Farnesyl diphosphate <=> Heme O + Diphosphate (R07411, EC 2.5.1.141). Catalysed by heme o synthase: cyoE (JGS08_19115).
* Heme => Biliverdin-IX-delta + Fe2+. Heme + 3 Reduced acceptor + 3 Oxygen <=> Biliverdin-IX-delta + CO + Fe2+ + 3 Acceptor + 3 H2O (R11816, EC 1.14.99.58). Catalysed by heme oxygenase (biliverdin-IX-beta and delta-forming): JGS08_19320.
* Heme => Biliverdin-IX-beta + Fe2+. Heme + 3 Reduced acceptor + 3 Oxygen <=> Biliverdin-IX-beta + CO + Fe2+ + 3 Acceptor + 3 H2O (R11817, EC 1.14.99.58). Catalysed by heme oxygenase (biliverdin-IX-beta and delta-forming): JGS08_19320.
* Cob(I)alamin => Cobamide coenzyme. ATP + Cob(I)alamin <=> Triphosphate + Cobamide coenzyme (R01492, EC 2.5.1.17). Catalysed by cob(I)alamin adenosyltransferase: JGS08_21415; cob(I)alamin adenosyltransferase: cobO.
* Cobinamide => Adenosyl cobinamide. ATP + Cobinamide <=> Triphosphate + Adenosyl cobinamide (R07268, EC 2.5.1.17). Catalysed by cob(I)alamin adenosyltransferase: JGS08_21415; cob(I)alamin adenosyltransferase: cobO.

Name of this pathway: Porphyrin metabolism - Pseudomonas cannabina pv. alisalensis
KEGG pathway pcab00860
Class: Metabolism > Metabolism of cofactors and vitamins

Modules complete in this genome
* Heme biosynthesis, plants and bacteria, glutamate => heme (M00121)
* Cobalamin biosynthesis, cobyrinate a,c-diamide => cobalamin (M00122)
* Siroheme biosynthesis, glutamyl-tRNA => siroheme (M00846)
